Organism: Calamus simplicifolius
Source: MapMan bin assignment (PLAZA 5.0)

Genes assigned to this bin (1):
- CALSI_Maker00047208

MapMan bin: Carbohydrate metabolism > starch metabolism > degradation > hydrolysis and phosphorolysis > plastidial glucanotransferase (DPE1)
Identifier: 3.2.3.3.3
Parent bin: Carbohydrate metabolism > starch metabolism > degradation > hydrolysis and phosphorolysis
